Ribosome 30S subunit in Nitrosophilus alvini EPR55-1

Genome GCF_015100395.1 (Campylobacterota); 21 of 21 orthologous groups present.

- RpsA, Ribosomal protein S1 (COG0539): EPR_RS03305 (WP_200763856.1, 555 aa)
- RpsB, Ribosomal protein S2 (COG0052): EPR_RS08075 (WP_200762715.1, 265 aa)
- RpsC, Ribosomal protein S3 (COG0092): EPR_RS00900 (WP_200763165.1, 232 aa)
- RpsD, Ribosomal protein S4 or related protein (COG0522): EPR_RS00995 (WP_200763201.1, 208 aa)
- RpsE, Ribosomal protein S5 (COG0098): EPR_RS00955 (WP_200763186.1, 147 aa)
- RpsF, Ribosomal protein S6 (COG0360): EPR_RS06210 (WP_200762385.1, 121 aa)
- RpsG, Ribosomal protein S7 (COG0049): EPR_RS01140 (WP_200763232.1, 155 aa)
- RpsH, Ribosomal protein S8 (COG0096): EPR_RS00940 (WP_200763181.1, 131 aa)
- RpsI, Ribosomal protein S9 (COG0103): EPR_RS08375 (WP_200762773.1, 129 aa)
- RpsJ, Ribosomal protein S10 (COG0051): EPR_RS00865 (WP_200763149.1, 103 aa)
- RpsK, Ribosomal protein S11 (COG0100): EPR_RS00990 (WP_200763195.1, 129 aa)
- RpsL, Ribosomal protein S12 (COG0048): EPR_RS01135 (WP_200763231.1, 123 aa)
- RpsM, Ribosomal protein S13 (COG0099): EPR_RS00985 (WP_200763194.1, 120 aa)
- RpsN, Ribosomal protein S14 (COG0199): EPR_RS00935 (WP_200763180.1, 61 aa)
- RpsO, Ribosomal protein S15P/S13E (COG0184): EPR_RS05945 (WP_200762335.1, 89 aa)
- RpsP, Ribosomal protein S16 (COG0228): EPR_RS01635 (WP_200763421.1, 75 aa)
- RpsQ, Ribosomal protein S17 (COG0186): EPR_RS00915 (WP_200763171.1, 83 aa)
- RpsR, Ribosomal protein S18 (COG0238): EPR_RS06220 (WP_200762387.1, 92 aa)
- RpsS, Ribosomal protein S19 (COG0185): EPR_RS00890 (WP_200763154.1, 93 aa)
- RpsT, Ribosomal protein S20 (COG0268): EPR_RS00100 (WP_200762934.1, 90 aa)
- RpsU, Ribosomal protein S21 (COG0828): EPR_RS00360 (WP_200762980.1, 70 aa), EPR_RS00610 (WP_200763047.1, 70 aa)
